Hydrogen sulfide biosynthesis in Paraburkholderia phymatum STM815

Class: Sulfur metabolism. Proteins placed by automatic annotation (unreviewed entries).

Sub-pathway: sulfite from sulfate
Step 2 of 3: adenylyl-sulfate kinase (EC 2.7.1.25). Genes: cysC (Bphy_2332, B2JFD9), cysC (Bphy_7714, B2JY92)
  adenosine 5'-phosphosulfate + ATP = 3'-phosphoadenylyl sulfate + ADP + H(+) [RHEA:24152]
